Organism: Sequoiadendron giganteum
Source: MapMan bin assignment (PLAZA 5.0)

Genes assigned to this bin (1):
- SEGI_30338

MapMan bin: Photosynthesis > photophosphorylation > linear electron flow > ferredoxin-NADP reductase (FNR) activity > FNR-regulatory protein (LIR1)
Identifier: 1.1.5.2.3
Parent bin: Photosynthesis > photophosphorylation > linear electron flow > ferredoxin-NADP reductase (FNR) activity
